A KEGG organism pathway
Organism: Qipengyuania aurantiaca (Prokaryotes > Bacteria > Alphaproteobacteria > Qipengyuania)
The steps and any description are KEGG's general ones. This genome's genes are matched to them by orthology.
Only part of this genome's gene assignments is listed here.

[Reaction sequence 1]
(1) L-Aspartate => 4-Phospho-L-aspartate. ATP + L-Aspartate <=> ADP + 4-Phospho-L-aspartate (R00480, EC 2.7.2.4). Catalysed by aspartate kinase: K3148_07025.
(2) 4-Phospho-L-aspartate => L-Aspartate 4-semialdehyde. L-Aspartate 4-semialdehyde + Orthophosphate + NADP+ <=> 4-Phospho-L-aspartate + NADPH + H+ (R02291, EC 1.2.1.11). Catalysed by aspartate-semialdehyde dehydrogenase: K3148_13420.
(3) L-Aspartate 4-semialdehyde <=> L-Homoserine. L-Homoserine + NAD+ <=> L-Aspartate 4-semialdehyde + NADH + H+ (R01773, EC 1.1.1.3). Catalysed by homoserine dehydrogenase: K3148_04750. Alternatively: L-Homoserine + NADP+ <=> L-Aspartate 4-semialdehyde + NADPH + H+ (R01775, EC 1.1.1.3). Catalysed by homoserine dehydrogenase: K3148_04750.
(4) L-Homoserine => O-Phospho-L-homoserine. ATP + L-Homoserine <=> ADP + O-Phospho-L-homoserine (R01771, EC 2.7.1.39). Catalysed by homoserine kinase type II: K3148_01855.
(5) O-Phospho-L-homoserine => L-Threonine. O-Phospho-L-homoserine + H2O <=> L-Threonine + Orthophosphate (R01466, EC 4.2.3.1). Catalysed by threonine synthase: thrC (K3148_09905).

[Reaction sequence 2]
(1) 3-Phospho-D-glycerate <=> 3-Phosphonooxypyruvate. 3-Phospho-D-glycerate + NAD+ <=> 3-Phosphonooxypyruvate + NADH + H+ (R01513, EC 1.1.1.95). Catalysed by D-3-phosphoglycerate dehydrogenase / 2-oxoglutarate reductase: serA (K3148_02425).
(2) 3-Phosphonooxypyruvate <=> O-Phospho-L-serine. O-Phospho-L-serine + 2-Oxoglutarate <=> 3-Phosphonooxypyruvate + L-Glutamate (R04173, EC 2.6.1.52). Catalysed by phosphoserine aminotransferase: K3148_02430.
(3) O-Phospho-L-serine => L-Serine. O-Phospho-L-serine + H2O <=> L-Serine + Orthophosphate (R00582, EC 3.1.3.3). Catalysed by phosphoserine phosphatase: serB (K3148_13705).

[Reaction sequence 3]
(1) Glycine + Lipoylprotein <=> [Protein]-S8-aminomethyldihydrolipoyllysine + CO2 (R03425, EC 1.4.4.2). Catalysed by glycine cleavage system P protein (glycine dehydrogenase) subunit 1: gcvPA (K3148_02960); glycine cleavage system P protein (glycine dehydrogenase) subunit 2: gcvPB (K3148_02955).
(2) [Protein]-S8-aminomethyldihydrolipoyllysine + Tetrahydrofolate <=> Dihydrolipoylprotein + 5,10-Methylenetetrahydrofolate + Ammonia (R04125, EC 2.1.2.10). Catalysed by glycine cleavage system T protein (aminomethyltransferase): gcvT (K3148_02970).
(3) Dihydrolipoylprotein => Lipoylprotein. Dihydrolipoylprotein + NAD+ <=> Lipoylprotein + NADH + H+ (R03815, EC 1.8.1.4). Catalysed by dihydrolipoyl dehydrogenase: lpdA (K3148_11355), lpdA (K3148_12315).
(4) From the substrate of step 2: Glycine + Tetrahydrofolate => Ammonia + 5,10-Methylenetetrahydrofolate. Glycine + Tetrahydrofolate + NAD+ <=> 5,10-Methylenetetrahydrofolate + Ammonia + CO2 + NADH + H+ (R01221, EC 1.4.1.27). Catalysed by glycine cleavage system P protein (glycine dehydrogenase) subunit 1: gcvPA; glycine cleavage system P protein (glycine dehydrogenase) subunit 2: gcvPB; dihydrolipoyl dehydrogenase: lpdA; glycine cleavage system T protein (aminomethyltransferase): gcvT; glycine cleavage system H protein: gcvH (K3148_02965).

[Further reactions]
* Glycine <=> L-Serine. 5,10-Methylenetetrahydrofolate + Glycine + H2O <=> Tetrahydrofolate + L-Serine (R00945, EC 2.1.2.1). Catalysed by glycine hydroxymethyltransferase: K3148_11810.
* L-Serine => Pyruvate. L-Serine <=> Pyruvate + Ammonia (R00220, EC 4.3.1.17, 4.3.1.19). Catalysed by L-serine dehydratase: K3148_06385; threonine dehydratase: K3148_00665, K3148_01795.
* L-Threonine <=> Glycine. L-Threonine <=> Glycine + Acetaldehyde (R00751, EC 4.1.2.48). Catalysed by threonine aldolase: K3148_04885.
* Glycine => 5-Aminolevulinate. Succinyl-CoA + Glycine <=> 5-Aminolevulinate + CoA + CO2 (R00830, EC 2.3.1.37). Catalysed by 5-aminolevulinate synthase: hemA (K3148_00600).
* Glycine <=> L-Allothreonine. L-Allothreonine <=> Glycine + Acetaldehyde (R06171, EC 4.1.2.48). Catalysed by threonine aldolase: K3148_04885.
* L-Threonine => 2-Oxobutanoate. L-Threonine <=> 2-Oxobutanoate + Ammonia (R00996, EC 4.3.1.19). Catalysed by threonine dehydratase: K3148_00665, K3148_01795.
* L-Serine => Phosphatidylserine. CDP-diacylglycerol + L-Serine <=> CMP + Phosphatidylserine (R01800, EC 2.7.8.8). Catalysed by CDP-diacylglycerol---serine O-phosphatidyltransferase: K3148_10540.
* L-Serine => L-Tryptophan. L-Serine + Indoleglycerol phosphate <=> L-Tryptophan + D-Glyceraldehyde 3-phosphate + H2O (R02722, EC 4.2.1.20). Catalysed by tryptophan synthase alpha chain: trpA (K3148_11770); tryptophan synthase beta chain: trpB (K3148_11780).
* 2-Phospho-D-glycerate <=> 3-Phospho-D-glycerate (R01518, EC 5.4.2.11). Catalysed by 2,3-bisphosphoglycerate-dependent phosphoglycerate mutase: gpmA (K3148_04920).

The pathway described above: Glycine, serine and threonine metabolism - Qipengyuania aurantiaca
KEGG pathway qar00260
Class: Metabolism > Amino acid metabolism

[Modules complete in this genome]
* Serine biosynthesis, glycerate-3P => serine (M00020)
* Threonine biosynthesis, aspartate => homoserine => threonine (M00018)
* Glycine cleavage system (M00621)
